EMBL GEMs Pisciglobus halotolerans DSM 27630: Alternate Carbon Metabolism
Organism: Pisciglobus halotolerans DSM 27630
59 reactions and 48 genes.
The model file names no subsystems; reactions are grouped by the subsystem or pathway that their identifiers have in BiGG, VMH, KEGG or MetaCyc, so a group may be only a fragment of its pathway.

- (S)-Propane-1,2-diol [extracellular space] ⇌ (S)-Propane-1,2-diol [cytosol]. S-Propane-1,2-diol facilitated transport, no gene assigned.
- H+ + L-Lactaldehyde + NADH ⇌ (S)-Propane-1,2-diol + NAD+ in the cytosol. Lacaldehyde reductase (S-propane-1,2-diol forming) (EC 1.1.1.77), encoded by WP_047392835.1.
- Arbutin 6-phosphate + H2O → D-Glucose 6-phosphate + Hydroquinone in the cytosol. Arbutin 6-phosphate glucohydrolase (EC 3.2.1.86), encoded by WP_092093371.1.
- D-Glucose 1-phosphate ⇌ D-Glucose 6-phosphate in the cytosol. Phosphoglucomutase (EC 5.4.2.5), encoded by WP_047390095.1 or WP_047390633.1.
- N-acetylmuramate 6-phosphate + H2O → N-Acetyl-D-glucosamine 6-phosphate + D-Lactate in the cytosol. N-acetylmuramate 6-phosphate hydrolase (EC 4.2.1.126), encoded by WP_092090817.1.
- N-Acetyl-D-mannosamine 6-phosphate ⇌ N-Acetyl-D-glucosamine 6-phosphate in the cytosol. N-acetylmannosamine 6-phosphate epimerase (EC 5.1.3.9), encoded by WP_047390301.1.
- N-Acetylneuraminate → N-Acetyl-D-mannosamine + Pyruvate in the cytosol. N-Acetylneuraminate lyase (EC 4.1.3.3), encoded by WP_092092353.1.
- N-Acetyl-D-mannosamine + ATP → N-Acetyl-D-mannosamine 6-phosphate + ADP + H+ in the cytosol. N-acetyl-D-mannosamine kinase (EC 2.7.1.60), encoded by WP_047389982.1.
- D Arabinose ⇌ D-Ribulose in the cytosol. L-fucose isomerase (EC 5.3.1.3), encoded by WP_092092725.1.
- L-Arginine + H2O → L-Citrulline + Ammonium in the cytosol. Arginine deiminase (EC 3.5.3.6), encoded by WP_092090788.1.
- H2O + 6pgg c → D-Glucose 6-phosphate + D-Glucose in the cytosol. 6-phospho-beta-glucosidase, encoded by WP_092093371.1.
- 2-Dehydro-3-deoxy-D-gluconate + ATP → 2-Dehydro-3-deoxy-D-gluconate 6-phosphate + ADP + H+ in the cytosol. 2-dehydro-3-deoxygluconokinase (EC 2.7.1.45), encoded by WP_092090979.1.
- ATP + Deoxyribose → 2-Deoxy-D-ribose 5-phosphate + ADP + H+ in the cytosol. Deoxyribokinase (EC 2.7.1.15), encoded by WP_092090943.1 or WP_092092988.1.
- 2-Deoxy-D-ribose 5-phosphate → Acetaldehyde + Glyceraldehyde 3-phosphate in the cytosol. Deoxyribose-phosphate aldolase (EC 4.1.2.4), encoded by WP_092091880.1 or WP_092092033.1.
- Acetaldehyde + H2O + NAD+ → Acetate + 2 H+ + NADH in the cytosol. Aldehyde dehydrogenase (acetaldehyde, NAD) (EC 1.2.1.5), encoded by WP_047392835.1.
- D-Tagatose 1,6-biphosphate ⇌ Dihydroxyacetone phosphate + Glyceraldehyde 3-phosphate in the cytosol. Tagatose-bisphosphate aldolase (EC 4.1.2.40), encoded by WP_092092899.1.
- Glycerol 3-phosphate + NADP+ ⇌ Dihydroxyacetone phosphate + H+ + NADPH in the cytosol. Glycerol-3-phosphate dehydrogenase (NADP) (EC 1.1.1.94), encoded by WP_047389984.1.
- 2-Deoxy-D-ribose 1-phosphate ⇌ 2-Deoxy-D-ribose 5-phosphate in the cytosol. Phosphopentomutase 2 (deoxyribose) (EC 5.4.2.7), encoded by WP_092092489.1.
- Butanoyl-CoA + FAD + H2O + NAD+ → Acetoacetyl-CoA + FADH2 + H+ + NADH in the cytosol. Fatty acid oxidation (Butanoyl-CoA ), no gene assigned.
- H2O + Sucrose 6-phosphate → D-Fructose + D-Glucose 6-phosphate in the cytosol. Beta-fructofuranosidase (EC 3.2.1.26), encoded by WP_092091701.1.
- ATP + D-Fructose → ADP + D-Fructose 6-phosphate + H+ in the cytosol. Hexokinase (D-fructose:ATP) (EC 2.7.1.4), encoded by WP_092093450.1.
- D-Fructose 6-phosphate + H2O → D-Fructose + Phosphate in the cytosol. D-fructose 6-phosphate phosphatase, encoded by WP_092090698.1.
- D-Mannitol 1-phosphate + NAD+ ⇌ D-Fructose 6-phosphate + H+ + NADH in the cytosol. Mannitol-1-phosphate 5-dehydrogenase (EC 1.1.1.17), encoded by WP_092090842.1.
- D-Mannose 6-phosphate ⇌ D-Fructose 6-phosphate in the cytosol. Mannose-6-phosphate isomerase (EC 5.3.1.8), encoded by WP_092092281.1.
- ATP + D-Fructose 1-phosphate → ADP + D-Fructose 1,6-bisphosphate + H+ in the cytosol. Fructose-1-phosphate kinase (EC 2.7.1.56), encoded by WP_092090689.1.
- D-Glucosamine 6-phosphate + H2O → D-Fructose 6-phosphate + Ammonium in the cytosol. Glucosamine-6-phosphate deaminase (EC 3.5.99.6), encoded by WP_092091707.1.
- H2O + Melibiose → D-Galactose + D-Glucose in the cytosol. A-galactosidase (melibiose) (EC 3.2.1.22), encoded by WP_092090795.1 or WP_092092864.1.
- ATP + D-Galactose ⇌ ADP + Alpha-D-Galactose 1-phosphate + H+ in the cytosol. Galactokinase (EC 2.7.1.6), encoded by WP_047390771.1.
- Alpha-D-Galactose 1-phosphate + UDPglucose ⇌ D-Glucose 1-phosphate + UDPgalactose in the cytosol. UDPglucose--hexose-1-phosphate uridylyltransferase (EC 2.7.7.12), no gene assigned.
- UDPglucose ⇌ UDPgalactose in the cytosol. UDPglucose 4-epimerase (EC 5.1.3.2), encoded by WP_092091007.1 or WP_092091661.1 or WP_092093432.1.
- ATP + D-Gluconate → 6-Phospho-D-gluconate + ADP + H+ in the cytosol. Gluconokinase (EC 2.7.1.12), encoded by WP_092091197.1.
- (3S)-3-Hydroxyadipyl-CoA + NAD+ ⇌ H+ + NADH + 3-Oxoadipyl-CoA in the cytosol. 3-hydroxyadipyl-CoA dehydrogenase (NAD+) (EC 1.1.1.35), no gene assigned.
- H2O + Lactose → D-Galactose + D-Glucose in the cytosol. B-galactosidase (EC 3.2.1.23), encoded by WP_092090801.1 or WP_092090901.1.
- H2O + Lactose → D-Galactose + D-Glucose in the periplasm. B-galactosidase (EC 3.2.1.23), encoded by WP_092090801.1.
- H2O + Maltoheptaose → D-Glucose + Maltohexaose in the cytosol. Maltodextrin glucosidase (maltoheptaose) (EC 3.2.1.20), encoded by WP_092090795.1 or WP_092092426.1 or WP_092092864.1.
- H2O + Maltohexaose → D-Glucose + Maltopentaose in the cytosol. Maltodextrin glucosidase (maltohexaose) (EC 3.2.1.20), encoded by WP_092090795.1 or WP_092092426.1 or WP_092092864.1.
- H2O + Maltopentaose → D-Glucose + Maltotetraose in the cytosol. Maltodextrin glucosidase (maltopentaose) (EC 3.2.1.74), encoded by WP_092090795.1 or WP_092092426.1 or WP_092092864.1.
- H2O + Maltotetraose → D-Glucose + Maltotriose in the cytosol. Maltodextrin glucosidase (maltotetraose), encoded by WP_092090795.1 or WP_092092426.1 or WP_092092864.1.
- H2O + Maltotriose → D-Glucose + Maltose in the cytosol. Maltodextrin glucosidase (maltotriose) (EC 3.2.1.20), encoded by WP_092090795.1 or WP_092092426.1 or WP_092092864.1.
- Succinyl-CoA → (R)-Methylmalonyl-CoA in the cytosol. Methylmalonyl-CoA mutase (EC 5.4.99.2), encoded by WP_092093710.1.
- (R)-Methylmalonyl-CoA ⇌ (S)-Methylmalonyl-CoA in the cytosol. Methylmalonyl-CoA epimerase (EC 5.1.99.1), no gene assigned.
- ATP + D-Tagatose 6-phosphate → ADP + H+ + D-Tagatose 1,6-biphosphate in the cytosol. Phosphofructokinase (EC 2.7.1.56), encoded by WP_047391481.1 or WP_092092902.1.
- 2-Phosphoglycolate + H2O → Glycolate + Phosphate in the cytosol. Phosphoglycolate phosphatase (EC 3.1.3.18), encoded by WP_047390095.1 or WP_092091905.1.
- D-Mannose 1-phosphate ⇌ D-Mannose 6-phosphate in the cytosol. Phosphomannomutase (EC 5.4.2.8), encoded by WP_092091589.1.
- H2O + D-Mannose 6-phosphate → D-Mannose + Phosphate in the cytosol. Mannose 6-phosphate phosphatase, encoded by WP_047392409.1 or WP_092090698.1.
- ATP + D-Mannose → ADP + H+ + D-Mannose 6-phosphate in the cytosol. Hexokinase (D-mannose:ATP) (EC 2.7.1.7), no gene assigned.
- Alpha-D-Ribose 1-phosphate ⇌ Alpha-D-Ribose 5-phosphate in the cytosol. Phosphopentomutase (EC 5.4.2, 5.4.2.2, 5.4.2.7), encoded by WP_092092489.1.
- H2O + Alpha-D-Ribose 5-phosphate → Phosphate + D-Ribose in the cytosol. Ribose 5-phosphate phosphatase, encoded by WP_092090698.1.
- ATP + D-Ribose → ADP + H+ + Alpha-D-Ribose 5-phosphate in the cytosol. Ribokinase (EC 2.7.1.15), encoded by WP_092090730.1 or WP_092090943.1.
- H2O + Sucrose → D-Fructose + D-Glucose in the cytosol. Sucrose hydrolyzing enzyme (EC 3.2.1.48), encoded by WP_092092426.1.
- H2O + Alpha,alpha'-Trehalose 6-phosphate → D-Glucose 6-phosphate + D-Glucose in the cytosol. Trehalose-6-phosphate hydrolase (EC 3.2.1.93), encoded by WP_092090796.1 or WP_092093685.1.
- 4-Methyl-2-oxopentanoate + CoA + Ferredoxin (oxidized form 4:2) ⇌ CO2 + H+ + Isovaleryl-CoA + Ferredoxin (reduced form 4:2) in the cytosol. 4-methyl-2-oxopentaoate dehydrogenase (ferredoxin), no gene assigned.
- 3-Methyl-2-oxobutanoate + CoA + Ferredoxin (oxidized form 4:2) ⇌ CO2 + H+ + Isobutyryl-CoA + Ferredoxin (reduced form 4:2) in the cytosol. 3-methyl-2-oxobutanoate dehydrogenase (ferredoxin), no gene assigned.
- ATP + CoA + Propionate (n-C3:0) → ADP + Phosphate + Propanoyl-CoA in the cytosol. Acetate-CoA ligase (ADP-forming) (EC 6.2.1.13), no gene assigned.
- Phosphate + Propanoyl-CoA → CoA + Propanoyl phosphate in the cytosol. Phosphate acetyltransferase (EC 2.3.1.8), encoded by WP_047390275.1.
- ADP + Propanoyl phosphate ⇌ ATP + Propionate (n-C3:0) in the cytosol. Propionate kinase (EC 2.7.2.15), encoded by WP_092091917.1.
- Glycerol 3-phosphate + H2O → Glycerol + Phosphate in the cytosol. Glycerol-3-phosphatase (EC 3.1.3.21), encoded by WP_092090698.1.
- Glycerol + NAD+ → Dihydroxyacetone + H+ + NADH in the cytosol. Glycerol dehydrogenase (EC 1.1.1.6), no gene assigned.
- ATP + Glycerol → ADP + Glycerol 3-phosphate + H+ in the cytosol. Glycerol kinase (EC 2.7.1.30), encoded by WP_047390440.1 or WP_047392454.1.